Brf2
Organism: Rattus norvegicus (translated from human by orthology)
Identifier: Q4V8D6
Protein name: Transcription factor IIIB 50 kDa subunit

Regulation collected from pathway and interaction resources:
- Binding partners, no direction known: Snapc4 [HINT, HPRD; PMID 36369505, 37165065, 12621023]; Tbp [BioGRID, HINT, HPRD, SPIKE; PMID 11564744, 17353931, 26638071, 28743884, 33961781, 37165065, 16713569]